Organism: Solanum pennellii
Source: SpennelliiCyc enzyme list, placed on PMN pathways by enzyme name (computationally predicted pathway/genome database)

Reaction steps:
1. a phytochelatin + glutathione => a phytochelatin + glycine (EC 2.3.2.15)
   enzyme: phytochelatin synthase, encoded by Sopen09g028430, Sopen05g030260, Sopen12g003580

Genes (3): Sopen09g028430, Sopen05g030260, Sopen12g003580

The pathway described above is: phytochelatins biosynthesis

Identifier: PWY-6745
Synonyms: biosynthesis of heavy metal-binding ligands
Pathway class: Detoxification
Evidence in the reference record: computational

Summary (from the reference record of this pathway):
Phytochelatins are oligomers of glutathione that function as metal chelators and are vital for heavy metal detoxification by organisms [PMID 19224399]. They are widely distributed among living organisms including fungi, algae, nematodes and higher plants. Phytochelatins are formed by the action of the enzyme phytochelatin synthase [PMID 21369921]. The enzyme mechanism has been studied in detail and it appears that the substrate is glutathione molecules with blocked thiol groups. Increase in the amount of heavy metals leads to glutathione being blocked, which in turn results in increased phytochelatin synthase activity in the cells [PMID 19067014, 19017114]. In higher plants the phytochelatins are transported to the vacuoles for the sequestering of metal ions away from proteins in the cytosol.
